Purine nucleotide biosynthesis in Rodentibacter rarus

Class: Purine metabolism. Proteins placed by automatic annotation (unreviewed entries).

Other members. Genes: purR (BKK50_10905, A0A1V3IFA1)
